1,4-dihydroxy-2-naphthoate biosynthesis in Runella rosea

Class: Quinol/quinone metabolism. Proteins placed by automatic annotation (unreviewed entries).

Sub-pathway: 1,4-dihydroxy-2-naphthoate from chorismate
Step 2 of 7: 2-succinyl-5-enolpyruvyl-6-hydroxy-3-cyclohexene-1-carboxylic-acid synthase (EC 2.2.1.9). Genes: menD (DR864_24605, A0A344TPW6)
  isochorismate + 2-oxoglutarate + H(+) = 5-enolpyruvoyl-6-hydroxy-2-succinyl-cyclohex-3-ene-1-carboxylate + CO2 [RHEA:25593]
Step 6 of 7: 1,4-dihydroxy-2-naphthoyl-CoA synthase (EC 4.1.3.36). Genes: menB (DR864_07175, A0A344TFV6)
  2-succinylbenzoyl-CoA + H(+) = 1,4-dihydroxy-2-naphthoyl-CoA + H2O [RHEA:26562]
